Amino acid metabolism > biosynthesis > shikimate family > phenylalanine and tyrosine > chorismate mutase
Coffea canephora, MapMan bin assignment (PLAZA 5.0)

Identifier: 4.1.5.2.1
Parent bin: Amino acid metabolism > biosynthesis > shikimate family > phenylalanine and tyrosine

Genes assigned to this bin (2):
- Cc07_g03760
- Cc08_g07910
